# Photosynthesis > photophosphorylation > cytochrome b6/f complex > Rieske iron-sulfur component PetC

Organism: Erigeron canadensis
Source: MapMan bin assignment (PLAZA 5.0)

Genes assigned to this bin (2):
- ECA236G1690
- ECA240G4341

Identifier: 1.1.2.3
Parent bin: Photosynthesis > photophosphorylation > cytochrome b6/f complex
